L-leucine biosynthesis in Kushneria phosphatilytica

Class: Amino-acid biosynthesis. Proteins placed by automatic annotation (unreviewed entries).

Sub-pathway: L-leucine from 3-methyl-2-oxobutanoate
Step 1 of 4: 2-isopropylmalate synthase (EC 2.3.3.13). Genes: leuA (FY550_06235, A0A1S1NXB7)
  3-methyl-2-oxobutanoate + acetyl-CoA + H2O = (2S)-2-isopropylmalate + CoA + H(+) [RHEA:21524]
Step 2 of 4: 3-isopropylmalate dehydratase (EC 4.2.1.33). Genes: leuC (FY550_06445, A0A1S1NYF7), leuD (FY550_06450, A0A1S1P0G3)
  (2R,3S)-3-isopropylmalate = (2S)-2-isopropylmalate [RHEA:32287]
Step 3 of 4: 3-isopropylmalate dehydrogenase (EC 1.1.1.85). Genes: leuB (FY550_06455, A0A1S1NTN0)
  (2R,3S)-3-isopropylmalate + NAD(+) = 4-methyl-2-oxopentanoate + CO2 + NADH [RHEA:32271]
Step 4 of 4: branched-chain-amino-acid transaminase (EC 2.6.1.42). Genes: FY550_03155 (A0A1S1NS19)
  L-isoleucine + 2-oxoglutarate = (S)-3-methyl-2-oxopentanoate + L-glutamate [RHEA:24801]
  L-valine + 2-oxoglutarate = 3-methyl-2-oxobutanoate + L-glutamate [RHEA:24813]
  L-leucine + 2-oxoglutarate = 4-methyl-2-oxopentanoate + L-glutamate [RHEA:18321]
